Coenzyme A biosynthesis in Mycobacterium hiberniae

Class: Cofactor biosynthesis. Proteins placed by automatic annotation (unreviewed entries).

Sub-pathway: CoA from (R)-pantothenate
Step 1 of 5: pantothenate kinase (EC 2.7.1.33). Genes: coaA (MHIB_05960, A0A7I7X1P5), coaX (MHIB_31500, A0A7I7X5M8)
  (R)-pantothenate + ATP = (R)-4'-phosphopantothenate + ADP + H(+) [RHEA:16373]
Step 3 of 5: phosphopantothenoylcysteine decarboxylase (EC 4.1.1.36); phosphopantothenate--cysteine ligase (CTP) (EC 6.3.2.5). Genes: coaBC (MHIB_17580, A0A7I7X207)
  N-[(R)-4-phosphopantothenoyl]-L-cysteine + H(+) = (R)-4'-phosphopantetheine + CO2 [RHEA:16793]
  (R)-4'-phosphopantothenate + L-cysteine + CTP = N-[(R)-4-phosphopantothenoyl]-L-cysteine + CMP + diphosphate + H(+) [RHEA:19397]
Step 4 of 5: pantetheine-phosphate adenylyltransferase (EC 2.7.7.3). Genes: coaD (MHIB_21010, A0A7I7X4F3)
  (R)-4'-phosphopantetheine + ATP + H(+) = 3'-dephospho-CoA + diphosphate [RHEA:19801]
Step 5 of 5: dephospho-CoA kinase (EC 2.7.1.24). Genes: coaE (MHIB_12530, A0A7I7X108)
  3'-dephospho-CoA + ATP = ADP + CoA + H(+) [RHEA:18245]
